Phenylalanine metabolism in Actinobacillus pleuropneumoniae serovar 9 str CVJ13261
Subsystem of AGORA2 Actinobacillus pleuropneumoniae serovar 9 str CVJ13261, a genome-scale metabolic model of Actinobacillus pleuropneumoniae serovar 9 str CVJ13261, version 2.01. It holds 13 reactions and 20 genes.

1. 3-deoxy-D-arabino-heptulosonate 7-phosphate synthetase, EC 4.1.2.15
   D-Erythrose 4-phosphate + H2O + Phosphoenolpyruvate => 2-Dehydro-3-deoxy-D-arabino-heptonate 7-phosphate + phosphate  (cytosol)
   Genes: unknown gene and (APPSER9_RS01000 or APPSER9_RS03275) and unknown gene

2. 3-dehydroquinate synthase, EC 4.2.3.4
   2-Dehydro-3-deoxy-D-arabino-heptonate 7-phosphate => 3-Dehydroquinate + phosphate  (cytosol)
   Genes: APPSER9_RS01040 or aroB [WP_005595959.1]

3. 3-dehydroquinate dehydratase, irreversible, EC 4.2.1.10
   3-Dehydroquinate => 3-Dehydroshikimate + H2O  (cytosol)
   Genes: APPSER9_RS09880 or aroQ [WP_005599518.1]

4. shikimate dehydrogenase, EC 1.1.1.25
   3-Dehydroshikimate + H+ + NADPH <=> NADP+ + Shikimate  (cytosol)
   Genes: APPSER9_RS06165 or aroE [WP_005598034.1]

5. shikimate kinase, EC 2.7.1.71
   ATP + Shikimate => ADP + H+ + Shikimate 5-phosphate  (cytosol)
   Genes: 754258.3.220_1.peg

6. 3-phosphoshikimate 1-carboxyvinyltransferase, EC 2.5.1.19
   Phosphoenolpyruvate + Shikimate 5-phosphate <=> 5-O-(1-Carboxyvinyl)-3-phosphoshikimate + phosphate  (cytosol)
   Genes: 754258.3.758_6.peg

7. chorismate synthase, EC 4.2.3.5
   5-O-(1-Carboxyvinyl)-3-phosphoshikimate => chorismate + phosphate  (cytosol)
   Genes: 754258.3.807_9.peg or 754258.3.808_9.peg

8. chorismate mutase, EC 5.4.99.5
   chorismate => Prephenate  (cytosol)
   Genes: 754258.3.1148_10_13.peg or 754258.3.210_10_23.peg

9. L-arogenate:2-oxoglutarate aminotransferase, EC 2.6.1.57
   L-Arogenate + Oxaloacetate <=> L-aspartate + Prephenate  (cytosol)
   Genes: 754258.3.2154_20.peg or 754258.3.718_21.peg or 754258.3.759_17_20.peg or 754258.3.759_17_20.peg

10. prephenate dehydratase, EC 4.2.1.51
   H+ + Prephenate => CO2 + H2O + keto-phenylpyruvate  (cytosol)
   Genes: 754258.3.1148_10_13.peg

11. Phenylalanine Transaminase, EC 2.6.1.1, 2.6.1.42, 2.6.1.5, 2.6.1.57, 2.6.1.58, 2.6.1.9
   2-Oxoglutarate + L-phenylalanine <=> L-glutamate + keto-phenylpyruvate  (cytosol)
   Genes: 754258.3.2154_20.peg or 754258.3.718_21.peg or 754258.3.759_17_20.peg or 754258.3.759_17_20.peg

12. 3,4-Dihydroxy-L-phenylalanine:2-oxoglutarate aminotransferase
   2 L-dopa + 2 2-Oxoglutarate <=> 2 3-(4-hydroxyphenyl)pyruvate + 2 L-glutamate + O2  (cytosol)
   Genes: serC [WP_005597054.1]

13. L-Phenylalanine Carboxy-Lyase, EC 4.1.1.28, 4.1.1.53
   H+ + L-phenylalanine => CO2 + 2-phenylethanamine  (cytosol)
   Genes: APPSER9_RS01760 or WP_043993274.1